Organism: Magnolia biondii
Source: MapMan bin assignment (PLAZA 5.0)

Genes assigned to this bin (3):
- MBI07_g23231_MAGBIO
- MBI10_g26043_MAGBIO
- MBI10_g34775_MAGBIO

MapMan bin: RNA processing > pre-mRNA splicing > U2-type-intron-specific major spliceosome > U1 small nuclear ribonucleoprotein particle (snRNP) > accessory protein activities > pre-mRNA-processing protein (PRP39)
Identifier: 16.2.1.1.5.3
Parent bin: RNA processing > pre-mRNA splicing > U2-type-intron-specific major spliceosome > U1 small nuclear ribonucleoprotein particle (snRNP) > accessory protein activities
